Pathway: Mismatch repair - Georgenia sp. TF02-10
KEGG pathway gew03430
Organism: Georgenia sp. TF02-10 (Prokaryotes > Bacteria > Actinomycetota > Georgenia)
Derived from the reference map by orthology, which does not show that the pathway is active here.
Only part of this genome's gene assignments is listed here.
Class: Genetic Information Processing > Replication and repair

DNA mismatch repair (MMR) is a highly conserved biological pathway that plays a key role in maintaining genomic stability. MMR corrects DNA mismatches generated during DNA replication, thereby preventing mutations from becoming permanent in dividing cells. MMR also suppresses homologous recombination and was recently shown to play a role in DNA damage signaling. Defects in MMR are associated with genome-wide instability, predisposition to certain types of cancer including HNPCC, resistance to certain chemotherapeutic agents, and abnormalities in meiosis and sterility in mammalian systems. The Escherichia coli MMR pathway has been extensively studied and is well characterized. In E. coli, the mismatch-activated MutS-MutL-ATP complex licenses MutH to incise the nearest unmethylated GATC sequence. UvrD and an exonuclease generate a gap. This gap is filled by pol III and DNA ligase. The GATC sites are then methylated by Dam. Several human MMR proteins have been identified based on their homology to E. coli MMR proteins. These include human homologs of MutS and MutL. Although E. coli MutS and MutL proteins are homodimers, human MutS and MutL homologs are heterodimers. The role of hemimethylated dGATC sites as a signal for strand discrimination is not conserved from E. coli to human. Human MMR is presumed to be nick-directed in vivo, and is thought to discriminate daughter and template strands using a strand-specific nick.

Genes
  ligA (MF406_13200): DNA ligase (NAD+) [K01972; EC 6.5.1.2]
  dnaE (MF406_07150): DNA polymerase III subunit alpha [K02337; EC 2.7.7.7]
  dnaN (MF406_01345): DNA polymerase III subunit beta [K02338; EC 2.7.7.7]
  holA (MF406_11585): DNA polymerase III subunit delta [K02340; EC 2.7.7.7]
  MF406_02745: DNA polymerase III subunit gamma and tau [K02343; EC 2.7.7.7]
  xseA (MF406_05130): exodeoxyribonuclease VII large subunit [K03601; EC 3.1.11.6]
